Pentose phosphate pathway in Thiospirillum jenense

Class: Carbohydrate degradation. Proteins placed by automatic annotation (unreviewed entries).

Sub-pathway: D-ribose 5-phosphate from D-ribulose 5-phosphate (non-oxidative stage)
Step 1 of 1: ribose-5-phosphate isomerase (EC 5.3.1.6). Genes: rpiA (HUK38_10165, A0A839HEQ2)
  aldehydo-D-ribose 5-phosphate = D-ribulose 5-phosphate [RHEA:14657]

Sub-pathway: D-ribulose 5-phosphate from D-glucose 6-phosphate (oxidative stage)
Step 1 of 3: glucose-6-phosphate dehydrogenase (NADP(+)) (EC 1.1.1.49); glucose-6-phosphate dehydrogenase [NAD(P)(+)] (EC 1.1.1.363). Genes: zwf (HUK38_00350, A0A839HCB1)
  D-glucose 6-phosphate + NADP(+) = 6-phospho-D-glucono-1,5-lactone + NADPH + H(+) [RHEA:15841]
Step 2 of 3: 6-phosphogluconolactonase (EC 3.1.1.31). Genes: pgl (HUK38_04060, A0A839H6M4)
  6-phospho-D-glucono-1,5-lactone + H2O = 6-phospho-D-gluconate + H(+) [RHEA:12556]

Not placed at a step:
Other members. Genes: gnd (HUK38_08855, A0A839HCE7)
